MapMan bin: Amino acid metabolism > biosynthesis > serine family > glycine
Species: Ananas comosus
Database: MapMan bin assignment (PLAZA 5.0)
Identifier: 4.1.4.3
Parent bin: Amino acid metabolism > biosynthesis > serine family
Child terms with annotated genes: Amino acid metabolism > biosynthesis > serine family > glycine > serine hydroxymethyltransferase (SHM) (3)

Amino acid metabolism > biosynthesis > serine family > glycine > serine hydroxymethyltransferase (SHM) (3):
- Aco003268
- Aco022206
- LOC109716982 (serine hydroxymethyltransferase 7-like)
